A KEGG organism pathway
Organism: Rhodococcus indonesiensis (Prokaryotes > Bacteria > Actinomycetota > Rhodococcus)
The steps and any description are KEGG's general ones. This genome's genes are matched to them by orthology.
Only part of this genome's gene assignments is listed here.

Reactions
  1-Hydroxymethylnaphthalene => 1-Naphthaldehyde. 1-Hydroxymethylnaphthalene + NAD+ <=> 1-Naphthaldehyde + NADH + H+ (R06917, EC 1.1.1.1). Catalysed by acetaldehyde dehydrogenase / alcohol dehydrogenase: adhE (ACM26Y_13240).
  (2-Naphthyl)methanol => 2-Naphthaldehyde. (2-Naphthyl)methanol + NAD+ <=> 2-Naphthaldehyde + NADH + H+ (R06927, EC 1.1.1.1). Catalysed by acetaldehyde dehydrogenase / alcohol dehydrogenase: adhE.

This pathway is Naphthalene degradation - Rhodococcus indonesiensis.
KEGG pathway rio00626
Class: Metabolism > Xenobiotics biodegradation and metabolism
